RNA processing > RNA modification > methylthiolation > tRNA methylthiotransferase
Ceratophyllum demersum, MapMan bin assignment (PLAZA 5.0)

Identifier: 16.5.6.1
Parent bin: RNA processing > RNA modification > methylthiolation

Genes assigned to this bin (1):
- CDE06G1536
